(S)-allantoin degradation in Pseudomonas silesiensis

Class: Nitrogen metabolism. Proteins placed by automatic annotation (unreviewed entries).

Sub-pathway: (S)-ureidoglycolate from allantoate (aminidohydrolase route)
Step 1 of 1: allantoicase (EC 3.5.3.4). Genes: alc (PMA3_07805, A0A191YQM9)
  allantoate + H2O = (S)-ureidoglycolate + urea [RHEA:11016]

Not placed at a step:
Member: ureidoglycolate lyase (EC 4.3.2.3). Genes: allA (PMA3_07800, A0A191YQL3)
  (S)-ureidoglycolate = urea + glyoxylate [RHEA:11304]
